Secondary metabolism > terpenoids > carotenoid biosynthesis > xanthophylls > carotenoid hydroxylase activities > carotenoid beta-ring hydroxylase (BCH)
Cucumis sativus, MapMan bin assignment (MapMan store resource 536)

Identifier: 9.1.6.2.1.1
Parent bin: Secondary metabolism > terpenoids > carotenoid biosynthesis > xanthophylls > carotenoid hydroxylase activities

Genes assigned to this bin (2):
- csav3_5g002520
- csav3_3g017450
